One subsystem of EMBL GEMs Marmoricola aequoreus NRRL B 24464, a genome-scale metabolic model of Marmoricola aequoreus NRRL B 24464: 5 reactions and 2 genes.
The model file names no subsystems; reactions are grouped by the subsystem or pathway that their identifiers have in BiGG, VMH, KEGG or MetaCyc, so a group may be only a fragment of its pathway.

- Farnesyl diphosphate + 7 Isopentenyl diphosphate -> 7 Diphosphate + (E,E,E,E,E,E,E,Z,Z) Decaprenyl diphosphate in the cytosol. DCPDPS, no gene assigned.
- Isopentenyl diphosphate + (E,E,E,E,E,E,E,Z,Z) Decaprenyl diphosphate -> Diphosphate + Undecaprenyl diphosphate in the cytosol. UDPDPS2, encoded by WP_051707028.1.
- Farnesyl diphosphate + 7 Isopentenyl diphosphate -> 7 Diphosphate + All trans Decaprenyl diphosphate in the cytosol. Decaprenyl synthase (EC 2.5.1.91), no gene assigned.
- Isopentenyl diphosphate + All trans Decaprenyl diphosphate -> Diphosphate + Undecaprenyl diphosphate in the cytosol. Undecaprenyl-diphosphate synthase, encoded by WP_051707028.1.
- 2-C-methyl-D-erythritol 2,4-cyclodiphosphate + H+ -> 1-hydroxy-2-methyl-2-(E)-butenyl 4-diphosphate + H2O in the cytosol. 2C-methyl-D-erythritol 2,4 cyclodiphosphate dehydratase, encoded by WP_030482404.1.

Subsystem: Polyprenyl Metabolism